A KEGG organism pathway
Organism: Neoundibacterium parvum (Prokaryotes > Bacteria > Betaproteobacteria > Neoundibacterium)
The steps and any description are KEGG's general ones. This genome's genes are matched to them by orthology.

Reaction sequence 1 (genes listed for only part of it):
1. Sulfur-carrier protein => Adenylyl-[sulfur-carrier protein]. Reaction R07459. No gene is listed for this step.
2. Adenylyl-[sulfur-carrier protein] => Thiocarboxy-[sulfur-carrier protein]. Reaction R07461. No gene is listed for this step.
3. New starting compound: L-Tyrosine => Iminoglycine. Reaction R10246. No gene is listed for this step.
4. 1-Deoxy-D-xylulose 5-phosphate + Iminoglycine + Thiocarboxy-[sulfur-carrier protein] => 2-[(2R,5Z)-2-Carboxy-4-methylthiazol-5(2H)-ylidene]ethyl phosphate. 1-Deoxy-D-xylulose 5-phosphate + Iminoglycine + Thiocarboxy-[sulfur-carrier protein] <=> 2-[(2R,5Z)-2-Carboxy-4-methylthiazol-5(2H)-ylidene]ethyl phosphate + Sulfur-carrier protein + 2 H2O (R10247, EC 2.8.1.10). Catalysed by thiazole synthase: EJN92_04745.
5. 2-[(2R,5Z)-2-Carboxy-4-methylthiazol-5(2H)-ylidene]ethyl phosphate => 2-(2-Carboxy-4-methylthiazol-5-yl)ethyl phosphate. Reaction R09977. No gene is listed for this step.
6. New starting compound: Aminoimidazole ribotide => 4-Amino-2-methyl-5-(phosphooxymethyl)pyrimidine. Aminoimidazole ribotide + S-Adenosyl-L-methionine <=> 4-Amino-2-methyl-5-(phosphooxymethyl)pyrimidine + 5'-Deoxyadenosine + L-Methionine + Formate + CO (R03472, EC 4.1.99.17). Catalysed by phosphomethylpyrimidine synthase: thiC (EJN92_04755).
7. 4-Amino-2-methyl-5-(phosphooxymethyl)pyrimidine => 4-Amino-5-hydroxymethyl-2-methylpyrimidine diphosphate. ATP + 4-Amino-2-methyl-5-(phosphooxymethyl)pyrimidine <=> ADP + 4-Amino-5-hydroxymethyl-2-methylpyrimidine diphosphate (R04509, EC 2.7.4.7). Catalysed by hydroxymethylpyrimidine/phosphomethylpyrimidine kinase: EJN92_04740, EJN92_14655.
8. 4-Amino-5-hydroxymethyl-2-methylpyrimidine diphosphate + 2-(2-Carboxy-4-methylthiazol-5-yl)ethyl phosphate => Thiamin monophosphate. 4-Amino-5-hydroxymethyl-2-methylpyrimidine diphosphate + 2-(2-Carboxy-4-methylthiazol-5-yl)ethyl phosphate <=> Thiamin monophosphate + Diphosphate + CO2 (R10712, EC 2.5.1.3). Catalysed by thiamine-phosphate pyrophosphorylase: EJN92_04735.
9. Thiamin monophosphate => Thiamin diphosphate. ATP + Thiamin monophosphate <=> ADP + Thiamin diphosphate (R00617, EC 2.7.4.16). Catalysed by thiamine-monophosphate kinase: thiL (EJN92_16865).

Reaction sequence 2 (genes listed for only part of it):
1. 5-(2-Hydroxyethyl)-4-methylthiazole => 4-Methyl-5-(2-phosphooxyethyl)thiazole. Reaction R04448. No gene is listed for this step.
2. New starting compound: 4-Amino-5-hydroxymethyl-2-methylpyrimidine => 4-Amino-2-methyl-5-(phosphooxymethyl)pyrimidine. ATP + 4-Amino-5-hydroxymethyl-2-methylpyrimidine <=> ADP + 4-Amino-2-methyl-5-(phosphooxymethyl)pyrimidine (R03471, EC 2.7.1.49). Catalysed by hydroxymethylpyrimidine/phosphomethylpyrimidine kinase: EJN92_04740, EJN92_14655.
3. 4-Amino-2-methyl-5-(phosphooxymethyl)pyrimidine => 4-Amino-5-hydroxymethyl-2-methylpyrimidine diphosphate. Reaction R04509 (EJN92_04740, EJN92_14655), as in step 7 of reaction sequence 1.
4. 4-Amino-5-hydroxymethyl-2-methylpyrimidine diphosphate + 4-Methyl-5-(2-phosphooxyethyl)thiazole => Thiamin monophosphate. 4-Amino-5-hydroxymethyl-2-methylpyrimidine diphosphate + 4-Methyl-5-(2-phosphooxyethyl)thiazole <=> Diphosphate + Thiamin monophosphate (R03223, EC 2.5.1.3). Catalysed by thiamine-phosphate pyrophosphorylase: EJN92_04735.

Further reactions:
Thiamin monophosphate => Thiamine. Thiamin monophosphate + H2O <=> Thiamine + Orthophosphate (R02135, EC 3.1.3.1, 3.1.3.100). Catalysed by alkaline phosphatase: EJN92_02355; ribosome biogenesis GTPase / thiamine phosphate phosphatase: rsgA (EJN92_21210).
Thiamin diphosphate => Thiamin monophosphate. Thiamin diphosphate + H2O <=> Thiamin monophosphate + Orthophosphate (R00615, EC 3.6.1.-). Catalysed by ribosome biogenesis GTPase / thiamine phosphate phosphatase: rsgA.
Thiamin diphosphate => Thiamin triphosphate. Thiamin diphosphate + ADP <=> Thiamin triphosphate + AMP (R11319, EC 2.7.4.3). Catalysed by adenylate kinase: EJN92_16505.
D-Glyceraldehyde 3-phosphate + Pyruvate => 1-Deoxy-D-xylulose 5-phosphate. Pyruvate + D-Glyceraldehyde 3-phosphate <=> 1-Deoxy-D-xylulose 5-phosphate + CO2 (R05636, EC 2.2.1.7). Catalysed by 1-deoxy-D-xylulose-5-phosphate synthase: EJN92_13305.
[Enzyme]-cysteine + L-Cysteine => [Enzyme]-S-sulfanylcysteine. [Enzyme]-cysteine + L-Cysteine <=> [Enzyme]-S-sulfanylcysteine + L-Alanine (R07460, EC 2.8.1.7). Catalysed by cysteine desulfurase: EJN92_17045.

Name of this pathway: Thiamine metabolism - Neoundibacterium parvum
KEGG pathway upv00730
Class: Metabolism > Metabolism of cofactors and vitamins
